EIF5A hypusination in Cyanistes caeruleus

Class: Protein modification. Proteins placed by automatic annotation (unreviewed entries).

Member: deoxyhypusine monooxygenase (EC 1.14.99.29). Genes: DOHH (A0A8C0TXF0)
  [eIF5A protein]-deoxyhypusine + AH2 + O2 = [eIF5A protein]-hypusine + A + H2O [RHEA:14101]
